One subsystem of EMBL GEMs Zobellia uliginosa MAR 2009 138, a genome-scale metabolic model of Zobellia uliginosa MAR 2009 138: 16 reactions and 4 genes.
The model file names no subsystems; reactions are grouped by the subsystem or pathway that their identifiers have in BiGG, VMH, KEGG or MetaCyc, so a group may be only a fragment of its pathway.

- 1,4-alpha-D-glucan [extracellular space] -> 1,4-alpha-D-glucan [periplasm]. 1,4-alpha-D-glucan transport via diffusion (extracellular to periplasm) irreversible (EC 2.4.1.161), no gene assigned.
- 3-Methylbutanoic acid [extracellular space] <-> 3-Methylbutanoic acid [periplasm]. 3-methylbutanoic acid transport via diffusion (extracellular to periplasm), encoded by WP_038238033.1 or WP_051915416.1.
- 3-Oxoadipate [extracellular space] <-> 3-Oxoadipate [periplasm]. 3OXOADPt LPAREN ex RPAREN, no gene assigned.
- Aerobactin minus Fe3 [periplasm] + H+ [periplasm] -> H+ [cytosol] + Aerobactin minus Fe3 [extracellular space]. Aerobactin secretion (to extracellular), no gene assigned.
- Aerobactin [extracellular space] + H+ [periplasm] -> H+ [cytosol] + Aerobactin [periplasm]. Aerobactin transport via ton system (extracellular), no gene assigned.
- Arsenate [extracellular space] <-> Arsenate [periplasm]. Arsenate transporter (extracellular to periplasm), encoded by WP_038238033.1 or WP_051915416.1.
- Benzaldehyde [periplasm] <-> Benzaldehyde [extracellular space]. Benzaldehyde transport via diffusion (Extra-organism to periplasm), encoded by WP_038238033.1 or WP_051915416.1.
- Choline sulfate [extracellular space] <-> Choline sulfate [periplasm]. CHOLS LPAREN ex RPAREN, encoded by WP_038232759.1.
- Fe-enterobactin [extracellular space] + H+ [periplasm] -> H+ [cytosol] + Fe-enterobactin [periplasm]. Fe-enterobactin transport via ton system (extracellular), no gene assigned.
- Guanine [extracellular space] <-> Guanine [periplasm]. Guanine transport via diffusion (extracellular to periplasm), encoded by WP_038238033.1 or WP_051915416.1.
- 4-Hydroxyphenylacetate [extracellular space] <-> 4-Hydroxyphenylacetate [periplasm]. 4-hydroxyphenylacetate transport via diffusion (extracellular to periplasm), encoded by WP_038231833.1.
- Isobutyrate [extracellular space] <-> Isobutyrate [periplasm]. Isobutyrate transport via diffusion (extracellular to periplasm), encoded by WP_038238033.1 or WP_051915416.1.
- KDO(2)-lipid IV(A) [periplasm] -> KDO(2)-lipid IV(A) [extracellular space]. KDO(2)-lipid IV A transport via vector (periplasm to extracellular), no gene assigned.
- Oxalate [extracellular space] <-> Oxalate [periplasm]. Oxalate:Formate antiporter (extracellular to periplasm), encoded by WP_038238033.1 or WP_051915416.1.
- H+ [periplasm] + Salmochelin-S4-Fe-III [extracellular space] -> H+ [cytosol] + Salmochelin-S4-Fe-III [periplasm]. Salmochelin S4 Fe III transport via ton system extracellular, no gene assigned.
- Toluene [extracellular space] <-> Toluene [periplasm]. Toluene  outer membrane porin transport, encoded by WP_038238033.1 or WP_051915416.1.

Subsystem: Transport, Outer Membrane